D-ribose degradation in Thamnidium elegans

Class: Carbohydrate metabolism. Proteins placed by automatic annotation (unreviewed entries).

Sub-pathway: D-ribose 5-phosphate from beta-D-ribopyranose
Step 2 of 2: ribokinase (EC 2.7.1.15). Genes: INT48_004459 (A0A8H7SLK9)
  D-ribose + ATP = D-ribose 5-phosphate + ADP + H(+) [RHEA:13697]
